One subsystem of EMBL GEMs Maribacter antarcticus DSM 21422, a genome-scale metabolic model of Maribacter antarcticus DSM 21422: 16 reactions and 11 genes.
The model file names no subsystems; reactions are grouped by the subsystem or pathway that their identifiers have in BiGG, VMH, KEGG or MetaCyc, so a group may be only a fragment of its pathway.

- 2-Amino-4-hydroxy-6-(erythro-1,2,3-trihydroxypropyl)dihydropteridine triphosphate + 3 H2O -> Dihydroneopterin + 2 H+ + 3 Phosphate in the cytosol. Alkaline phosphatase  Dihydroneopterin (EC 3.1.3.1), encoded by WP_051554786.1.
- Glycolaldehyde + H2O + NAD+ -> Glycolate + 2 H+ + NADH in the cytosol. Glycolaldehyde dehydrogenase (EC 1.2.1.21), no gene assigned.
- ATP + 2 Amino 4 hydroxy 6 hydroxymethyl 7 8 dihydropteridine -> AMP + H+ + 2 Amino 4 hydroxy 6 hydroxymethyl 7 8 dihydropteridine diphosphate in the cytosol. 2-amino-4-hydroxy-6-hydroxymethyldihydropteridine diphosphokinase, encoded by WP_027078285.1.
- 4-Aminobenzoate + 2 Amino 4 hydroxy 6 hydroxymethyl 7 8 dihydropteridine diphosphate -> Dihydropteroate + Diphosphate in the cytosol. Dihydropteroate synthase (EC 2.5.1.15), encoded by WP_027078480.1.
- 5,10-Methylenetetrahydrofolate + NADP+ <-> 5,10-Methenyltetrahydrofolate + NADPH in the cytosol. Methylenetetrahydrofolate dehydrogenase (NADP) (EC 1.5.1.5), encoded by WP_027078391.1.
- H2O + 5,10-Methenyltetrahydrofolate <-> 10-Formyltetrahydrofolate + H+ in the cytosol. Methenyltetrahydrofolate cyclohydrolase (EC 3.5.4.9), encoded by WP_027077616.1 or WP_027078391.1.
- 10-Formyltetrahydrofolate + H2O -> Formate + H+ + 5,6,7,8-Tetrahydrofolate in the cytosol. Formyltetrahydrofolate deformylase (EC 3.5.1.10), encoded by WP_027078539.1.
- ATP + Formate + 5,6,7,8-Tetrahydrofolate -> 10-Formyltetrahydrofolate + ADP + Phosphate in the cytosol. Formate-tetrahydrofolate ligase (EC 6.3.4.3), encoded by WP_027077616.1 or WP_027078391.1.
- H2O + 5,10-Methenyltetrahydrofolate -> 5-Formyltetrahydrofolate + H+ in the cytosol. Tetrahydrofolate aminomethyltransferase (EC 2.1.2.10), encoded by WP_027076012.1.
- 5-Formyltetrahydrofolate + H+ -> H2O + 5,10-Methenyltetrahydrofolate in the cytosol. Aminomethyltransferase (EC 2.1.2.10), encoded by WP_027076791.1.
- 5-Formyltetrahydrofolate + ATP -> ADP + 5,10-Methenyltetrahydrofolate + Phosphate in the cytosol. 5 formethyltetrahydrofolate cyclo ligase (EC 6.3.3.2), encoded by WP_027076791.1.
- 5,10-Methylenetetrahydrofolate + NAD+ -> 5,10-Methenyltetrahydrofolate + NADH in the cytosol. Methylenetetrahydrofolate dehydrogenase  NAD (EC 1.5.1.15), encoded by WP_036195530.1.
- 2 H+ + 5,10-Methylenetetrahydrofolate + NADH -> 5-Methyltetrahydrofolate + NAD+ in the cytosol. 5,10-methylenetetrahydrofolate reductase (NADH) (EC 1.5.1.20), encoded by WP_027077358.1.
- H+ + 5,10-Methylenetetrahydrofolate + NADH -> 5-Methyltetrahydrofolate + NAD+ in the cytosol. 5,10-methylenetetrahydrofolate reductase (NADH) (EC 1.5.1.20), encoded by WP_027077358.1.
- 7,8-Dihydrofolate + NADP+ <-> NADPH + Folate in the cytosol. Dihydrofolate reductase, encoded by WP_027077400.1.
- NADPH + Folate -> 7,8-Dihydrofolate + NADP+ in the cytosol. Folate reductase (EC 1.5.1.3), encoded by WP_027077400.1.

Genes: WP_051554786.1, WP_027077400.1, WP_027078480.1, WP_027076791.1, WP_027078539.1, WP_027077616.1, WP_027078391.1, WP_027078285.1, WP_036195530.1, WP_027077358.1, WP_027076012.1

Subsystem: Folate Metabolism